Glycerolipid metabolism - Enterococcus sp. SB12
KEGG pathway enq00561
Organism: Enterococcus sp. SB12 (Prokaryotes > Bacteria > Bacilli > Enterococcus)
Derived from the reference map by orthology, which does not show that the pathway is active here.
Only part of this genome's gene assignments is listed here.
Class: Metabolism > Lipid metabolism

[Reactions]
* 1-Acyl-sn-glycerol 3-phosphate => Phosphatidate. Phosphatidate + CoA <=> 1-Acyl-sn-glycerol 3-phosphate + Acyl-CoA (R02241, EC 2.3.1.51). Catalysed by 1-acyl-sn-glycerol-3-phosphate acyltransferase: RBL01_011130.
* Glycerol => sn-Glycerol 3-phosphate. ATP + Glycerol <=> ADP + sn-Glycerol 3-phosphate (R00847, EC 2.7.1.30). Catalysed by glycerol kinase: glpK (RBL01_001630).
* Acyl phosphate + sn-Glycerol 3-phosphate => 1-Acyl-sn-glycerol 3-phosphate. Acyl phosphate + sn-Glycerol 3-phosphate <=> 1-Acyl-sn-glycerol 3-phosphate + Orthophosphate (R12241, EC 2.3.1.275). Catalysed by acyl phosphate:glycerol-3-phosphate acyltransferase: plsY (RBL01_007755).
* Digalactosyl-diacylglycerol => 1,2-Diacyl-3-beta-D-galactosyl-sn-glycerol. Digalactosyl-diacylglycerol + H2O <=> 1,2-Diacyl-3-beta-D-galactosyl-sn-glycerol + D-Galactose (R04470, EC 3.2.1.22). Catalysed by alpha-galactosidase: RBL01_005320.
* 1,2-Diacyl-3-alpha-D-glucosyl-sn-glycerol => alpha-Kojibiosyldiacylglycerol. UDP-glucose + 1,2-Diacyl-3-alpha-D-glucosyl-sn-glycerol <=> UDP + alpha-Kojibiosyldiacylglycerol (R05164, EC 2.4.1.208). Catalysed by 1,2-diacylglycerol-3-alpha-glucose alpha-1,2-glucosyltransferase: RBL01_008555.
* Glycerone => Glycerone phosphate. Phosphoenolpyruvate + Glycerone <=> Pyruvate + Glycerone phosphate (R01012, EC 2.7.1.121). Catalysed by phosphoenolpyruvate---glycerone phosphotransferase subunit DhaK: dhaK (RBL01_001705); phosphoenolpyruvate---glycerone phosphotransferase subunit DhaL: dhaL (RBL01_001710); phosphoenolpyruvate---glycerone phosphotransferase subunit DhaM: dhaM (RBL01_001700).
* Acyl-[acyl-carrier protein] => Acyl phosphate. Acyl-[acyl-carrier protein] + Orthophosphate <=> Acyl phosphate + Acyl-carrier protein (R12240, EC 2.3.1.274). Catalysed by phosphate acyltransferase: plsX (RBL01_000475).
